Protoporphyrin-IX biosynthesis in Trametes pubescens

Class: Porphyrin-containing compound metabolism. Proteins placed by automatic annotation (unreviewed entries).

Sub-pathway: 5-aminolevulinate from glycine
Step 1 of 1: 5-aminolevulinate synthase (EC 2.3.1.37). Genes: TRAPUB_12953 (A0A1M2VSE3)
  succinyl-CoA + glycine + H(+) = 5-aminolevulinate + CO2 + CoA [RHEA:12921]

Sub-pathway: coproporphyrinogen-III from 5-aminolevulinate
Step 1 of 4: porphobilinogen synthase (EC 4.2.1.24). Genes: TRAPUB_11672 (A0A1M2VW72)
  2 5-aminolevulinate = porphobilinogen + 2 H2O + H(+) [RHEA:24064]
Step 4 of 4: uroporphyrinogen decarboxylase (EC 4.1.1.37). Genes: TRAPUB_1818 (A0A1M2VIF4)
  uroporphyrinogen III + 4 H(+) = coproporphyrinogen III + 4 CO2 [RHEA:19865]

Sub-pathway: protoporphyrin-IX from protoporphyrinogen-IX
Step 1 of 1: protoporphyrinogen oxidase (EC 1.3.3.4). Genes: TRAPUB_9748 (A0A1M2W1S7)
  protoporphyrinogen IX + 3 O2 = protoporphyrin IX + 3 H2O2 [RHEA:25576]

Not placed at a step:
Other members. Genes: TRAPUB_7299 (A0A1M2V3K3), TRAPUB_357 (A0A1M2VMC8)
